Organism: Cesiribacter andamanensis AMV16. Proteins placed by automatic annotation (unreviewed entries).

Other members. Genes: punA (ADICEAN_01318, M7N8K7)

Pathway: purine nucleoside salvage (purine metabolism) in Cesiribacter andamanensis AMV16.
